Carbohydrate metabolism > fermentation > lactic acid fermentation > L-lactate dehydrogenase
Trifolium pratense, MapMan bin assignment (PLAZA 5.0)

Identifier: 3.11.2.1
Parent bin: Carbohydrate metabolism > fermentation > lactic acid fermentation

Genes assigned to this bin (2):
- TPR.G37704
- TPR.G25882
